One carbon pool by folate - Spirosoma aureum
KEGG pathway spib00670
Organism: Spirosoma aureum (Prokaryotes > Bacteria > Bacteroidota > Spirosoma)
Projected from a reference pathway through KEGG orthologs, so not all of it need apply to this organism.
Class: Metabolism > Metabolism of cofactors and vitamins

## C1-unit interconversion, prokaryotes (module M00140, partly present)
1. Tetrahydrofolate <=> 5,10-Methylenetetrahydrofolate. 5,10-Methylenetetrahydrofolate + Glycine + H2O <=> Tetrahydrofolate + L-Serine (R00945, EC 2.1.2.1). Catalysed by glycine hydroxymethyltransferase: G8759_04775.
2. 5,10-Methylenetetrahydrofolate <=> 5,10-Methenyltetrahydrofolate. 5,10-Methylenetetrahydrofolate + NADP+ <=> 5,10-Methenyltetrahydrofolate + NADPH (R01220, EC 1.5.1.5). Catalysed by methylenetetrahydrofolate dehydrogenase (NADP+) / methenyltetrahydrofolate cyclohydrolase: G8759_15770.
3. 5,10-Methenyltetrahydrofolate <=> 10-Formyltetrahydrofolate. 5,10-Methenyltetrahydrofolate + H2O <=> 10-Formyltetrahydrofolate + H+ (R01655, EC 3.5.4.9). Catalysed by methylenetetrahydrofolate dehydrogenase (NADP+) / methenyltetrahydrofolate cyclohydrolase: G8759_15770.
4. 10-Formyltetrahydrofolate <=> Tetrahydrofolate. Reaction R00943. No gene is listed for this step.

## Further reactions
5-Methyltetrahydrofolate <=> Tetrahydrofolate. 5-Methyltetrahydrofolate + L-Homocysteine <=> Tetrahydrofolate + L-Methionine (R00946, EC 2.1.1.13). Catalysed by 5-methyltetrahydrofolate--homocysteine methyltransferase: metH (G8759_29045).
Tetrahydrofolate <=> 5,10-Methylenetetrahydrofolate. [Protein]-S8-aminomethyldihydrolipoyllysine + Tetrahydrofolate <=> Dihydrolipoylprotein + 5,10-Methylenetetrahydrofolate + Ammonia (R04125, EC 2.1.2.10). Catalysed by glycine cleavage system T protein (aminomethyltransferase): gcvT (G8759_33535).
5,10-Methylenetetrahydrofolate <=> Dihydrofolate. dUMP + 5,10-Methylenetetrahydrofolate <=> Dihydrofolate + dTMP (R02101, EC 2.1.1.45). Catalysed by thymidylate synthase: G8759_31880.
Dihydrofolate <=> Tetrahydrofolate. Tetrahydrofolate + NAD+ <=> Dihydrofolate + NADH + H+ (R00936, EC 1.5.1.3). Catalysed by dihydrofolate reductase: G8759_11385.
Dihydrofolate <=> Tetrahydrofolate. Tetrahydrofolate + NADP+ <=> Dihydrofolate + NADPH + H+ (R00939, EC 1.5.1.3). Catalysed by dihydrofolate reductase: G8759_11385.
5,10-Methylenetetrahydrofolate => 5-Methyltetrahydrofolate. 5-Methyltetrahydrofolate + NAD+ <=> 5,10-Methylenetetrahydrofolate + NADH + H+ (R07168, EC 1.5.1.54). Catalysed by methylenetetrahydrofolate reductase (NADH): metF (G8759_13455).
5,10-Methenyltetrahydrofolate => Folinic acid. Folinic acid <=> 5,10-Methenyltetrahydrofolate + H2O (R02300, EC 2.1.2.10). Catalysed by glycine cleavage system T protein (aminomethyltransferase): gcvT.
Folinic acid => 5,10-Methenyltetrahydrofolate. ATP + Folinic acid + H+ <=> ADP + Orthophosphate + 5,10-Methenyltetrahydrofolate (R02301, EC 6.3.3.2). Catalysed by 5-formyltetrahydrofolate cyclo-ligase: G8759_00175.
5,10-Methenyltetrahydrofolate => Tetrahydrofolate. 5'-Phosphoribosylglycinamide + 5,10-Methenyltetrahydrofolate + H2O <=> 5'-Phosphoribosyl-N-formylglycinamide + Tetrahydrofolate (R04326, EC 2.1.2.2). Catalysed by phosphoribosylglycinamide formyltransferase 1: purN (G8759_34500).
10-Formyltetrahydrofolate => Tetrahydrofolate. 10-Formyltetrahydrofolate + H2O <=> Formate + Tetrahydrofolate (R00944, EC 3.5.1.10). Catalysed by formyltetrahydrofolate deformylase: purU (G8759_03815).
10-Formyltetrahydrofolate => Tetrahydrofolate. L-Methionyl-tRNA + 10-Formyltetrahydrofolate <=> Tetrahydrofolate + N-Formylmethionyl-tRNA (R03940, EC 2.1.2.9). Catalysed by methionyl-tRNA formyltransferase: G8759_10460, G8759_11375.
10-Formyltetrahydrofolate <=> Tetrahydrofolate. 10-Formyltetrahydrofolate + 5'-Phosphoribosylglycinamide <=> Tetrahydrofolate + 5'-Phosphoribosyl-N-formylglycinamide (R04325, EC 2.1.2.2). Catalysed by phosphoribosylglycinamide formyltransferase 1: purN.
10-Formyltetrahydrofolate <=> Tetrahydrofolate. 10-Formyltetrahydrofolate + 1-(5'-Phosphoribosyl)-5-amino-4-imidazolecarboxamide <=> Tetrahydrofolate + 1-(5'-Phosphoribosyl)-5-formamido-4-imidazolecarboxamide (R04560, EC 2.1.2.3). Catalysed by phosphoribosylaminoimidazolecarboxamide formyltransferase / IMP cyclohydrolase: purH (G8759_02355).
Folate => Tetrahydrofolate. Tetrahydrofolate + 2 NAD+ <=> Folate + 2 NADH + 2 H+ (R00937, EC 1.5.1.3). Catalysed by dihydrofolate reductase: G8759_11385.
Folate => Tetrahydrofolate. Tetrahydrofolate + 2 NADP+ <=> Folate + 2 NADPH + 2 H+ (R00940, EC 1.5.1.3). Catalysed by dihydrofolate reductase: G8759_11385.
Folate <=> Dihydrofolate. Dihydrofolate + NAD+ <=> Folate + NADH + H+ (R02235, EC 1.5.1.3). Catalysed by dihydrofolate reductase: G8759_11385.
Folate <=> Dihydrofolate. Dihydrofolate + NADP+ <=> Folate + NADPH + H+ (R02236, EC 1.5.1.3). Catalysed by dihydrofolate reductase: G8759_11385.

## Modules complete in this genome
Tetrahydrofolate biosynthesis, GTP => THF (M00126)
Cysteine biosynthesis, homocysteine + serine => cysteine (M00338)
Glycine cleavage system (M00621)
